A KEGG organism pathway
Organism: Neofusicoccum parvum (Eukaryotes > Fungi > Ascomycetes > Dothideomycetes)
The steps and any description are KEGG's general ones. This genome's genes are matched to them by orthology.

Reactions
* D-erythro-3-Methylmalate <=> 2-Oxobutanoate. 2-Oxobutanoate + CO2 + NADH + H+ <=> D-erythro-3-Methylmalate + NAD+ (R00994, EC 1.1.1.85). Catalysed by 3-isopropylmalate dehydrogenase: UCRNP2_6001.
* Pyruvate => (S)-2-Acetolactate. (S)-2-Acetolactate + CO2 <=> 2 Pyruvate (R00226, EC 2.2.1.6). Catalysed by acetolactate synthase I/II/III large subunit: UCRNP2_6048; acetolactate synthase I/III small subunit: UCRNP2_3136.
* cis-Aconitate => Itaconate. cis-Aconitate <=> Itaconate + CO2 (R02243, EC 4.1.1.6). Catalysed by aconitate decarboxylase: UCRNP2_8007.

The pathway described above: C5-Branched dibasic acid metabolism - Neofusicoccum parvum
KEGG pathway npa00660
Class: Metabolism > Carbohydrate metabolism
